biotin biosynthesis I in Lelliottia amnigena
Subsystem of Lelliottia_amnigena_S16_bc16__testmultiplegenomes_RAST_fbamodel_SEED_model (TheMEMOLab/SalmonMicrobialGenomeAtlas_SMGA), a genome-scale metabolic model of Lelliottia amnigena. It holds 8 reactions and 7 genes.
The model file names no subsystems; reactions are grouped by the subsystem or pathway that their identifiers have in BiGG, VMH, KEGG or MetaCyc, so a group may be only a fragment of its pathway.

- Malonyl-acyl-carrierprotein- + Malonyl-acp-methyl-ester <-> CO2 + ACP + 3-Ketoglutaryl-ACP-methyl-ester in the cytosol_0. 3 oxo glutaryl acp methyl ester synthase, encoded by Lelliottia_amnigena_S16_bc16__testmultiplegenomes.RAST.CDS.3875 or Lelliottia_amnigena_S16_bc16__testmultiplegenomes.RAST.CDS.668.
- NADPH + H+ + 3-Ketoglutaryl-ACP-methyl-ester <-> NADP + 3-Hydroxyglutaryl-ACP-methyl-ester in the cytosol_0. 3-oxo-glutaryl-[acp] methyl ester reductase (EC 1.1.1.100), encoded by Lelliottia_amnigena_S16_bc16__testmultiplegenomes.RAST.CDS.670.
- 3-Hydroxyglutaryl-ACP-methyl-ester -> H2O + Enoylglutaryl-ACP-methyl-esters in the cytosol_0. RXN-11477 (EC 4.2.1.59), encoded by Lelliottia_amnigena_S16_bc16__testmultiplegenomes.RAST.CDS.1586 or Lelliottia_amnigena_S16_bc16__testmultiplegenomes.RAST.CDS.1587.
- NADPH + H+ + Enoylglutaryl-ACP-methyl-esters <-> NADP + Glutaryl-ACP-methyl-esters in the cytosol_0. RXN-11478 (EC 1.3.1.10), encoded by Lelliottia_amnigena_S16_bc16__testmultiplegenomes.RAST.CDS.4715.
- Malonyl-acyl-carrierprotein- + Glutaryl-ACP-methyl-esters -> CO2 + ACP + 3-Ketopimeloyl-ACP-methyl-esters in the cytosol_0. RXN-11479 (EC 2.3.1.41), encoded by Lelliottia_amnigena_S16_bc16__testmultiplegenomes.RAST.CDS.3875.
- NADPH + H+ + 3-Ketopimeloyl-ACP-methyl-esters <-> NADP + 3-hydroxypimeloyl-ACP-methyl-esters in the cytosol_0. 3-oxo-pimeloyl-[acp] methyl ester reductase (EC 1.1.1.100), encoded by Lelliottia_amnigena_S16_bc16__testmultiplegenomes.RAST.CDS.670.
- 3-hydroxypimeloyl-ACP-methyl-esters -> H2O + Enoylpimeloyl-ACP-methyl-esters in the cytosol_0. RXN-11481 (EC 4.2.1.59), encoded by Lelliottia_amnigena_S16_bc16__testmultiplegenomes.RAST.CDS.1586 or Lelliottia_amnigena_S16_bc16__testmultiplegenomes.RAST.CDS.1587.
- 2 S-Adenosyl-L-methionine + L-Cysteine + Dethiobiotin -> L-Alanine + 2 L-Methionine + BIOT + 2 5'-Deoxyadenosine in the cytosol_0. biotin synthase (EC 2.8.1.6), encoded by Lelliottia_amnigena_S16_bc16__testmultiplegenomes.RAST.CDS.1040.